One subsystem of Path2Models BMID000000141456, a genome-scale metabolic model of Aspergillus clavatus (strain ATCC 1007 / CBS 513.65 / DSM 816 / NCTC 3887 / NRRL 1): 23 reactions and 29 genes.
The model assigns no subsystems; reactions are grouped by the KEGG pathway of their KEGG reaction, so a group may be only a fragment of its pathway. Arrows are two-way because the pipeline did not curate directions.

1. Dolichyl-diphosphate phosphohydrolase, EC 3.6.1.43
   H2O + Dolichyl diphosphate ⇌ 2 H(+) + Dolichyl phosphate + phosphate  (intracellular)
   Genes: ACLA_096560

2. GDPmannose:dolichyl-phosphate O-beta-D-mannosyltransferase, EC 2.4.1.83
   H(+) + GDP-alpha-D-mannose + Dolichyl phosphate ⇌ Dolichyl phosphate D-mannose + GDP(2-)  (intracellular)
   Genes: ACLA_053800 or ACLA_031500 or ACLA_038300

3. MNXR36298_i, EC 2.4.1.260
   Dolichyl phosphate + MNXM9273 ⇌ Dolichyl phosphate D-mannose + MNXM9265  (intracellular)
   Genes: ACLA_051860

4. R06259_c, EC 2.4.1.259
   Dolichyl phosphate + MNXM9265 ⇌ Dolichyl phosphate D-mannose + MNXM9262  (intracellular)
   Genes: ACLA_021590

5. R06258_c, EC 2.4.1.258
   Dolichyl phosphate + MNXM9262 ⇌ Dolichyl phosphate D-mannose + (alpha-D-Mannosyl)4-beta-D-mannosyl-diacetylchitobiosyldiphosphodolichol  (intracellular)
   Genes: alg3

6. R06261_c, EC 2.4.1.261
   Dolichyl phosphate D-mannose + MNXM9273 ⇌ (alpha-D-Mannosyl)8-beta-D-mannosyl-diacetylchitobiosyldiphosphodolichol + Dolichyl phosphate  (intracellular)
   Genes: ACLA_021590

7. R06262_c, EC 2.4.1.267
   Dolichyl phosphate + MNXM9336 ⇌ (alpha-D-Mannosyl)8-beta-D-mannosyl-diacetylchitobiosyldiphosphodolichol + Dolichyl beta-D-glucosyl phosphate  (intracellular)
   Genes: ACLA_035660

8. UDPglucose:dolichyl-phosphate beta-D-glucosyltransferase, EC 2.4.1.117
   UDP + Dolichyl beta-D-glucosyl phosphate ⇌ UDP-D-glucose(2-) + Dolichyl phosphate  (intracellular)
   Genes: ACLA_012300

9. UDP-N-acetyl-D-glucosamine:dolichyl-phosphate N-acetyl-D-glucosamine phosphotransferase, EC 2.7.8.15
   UDP-N-acetyl-alpha-D-glucosamine(2-) + Dolichyl phosphate ⇌ UMP(2-) + N-Acetyl-D-glucosaminyldiphosphodolichol  (intracellular)
   Genes: ACLA_070210

10. UDP-N-acetyl-D-glucosamine:N-acetyl-D-glucosaminyl diphosphodolichol N-acetyl-D-glucosaminyltransferase, EC 2.4.1.141
   H(+) + UDP + N,N'-Diacetylchitobiosyldiphosphodolichol ⇌ UDP-N-acetyl-alpha-D-glucosamine(2-) + N-Acetyl-D-glucosaminyldiphosphodolichol  (intracellular)
   Genes: ACLA_088720 or alg13

11. R06264_c, EC 2.4.1.-, 2.4.1.256
   Dolichyl phosphate + MNXM9308 ⇌ Dolichyl beta-D-glucosyl phosphate + MNXM9258  (intracellular)
   Genes: alg10

12. R06263_c, EC 2.4.1.265
   Dolichyl phosphate + MNXM9258 ⇌ Dolichyl beta-D-glucosyl phosphate + MNXM9336  (intracellular)
   Genes: ACLA_075700

13. Dolichyl-beta-D-glucosyl-phosphate dolichylphosphohydrolase, EC 3.1.4.48
   H2O + Dolichyl beta-D-glucosyl phosphate ⇌ H(+) + D-glucopyranose + Dolichyl phosphate  (intracellular)
   Genes: ACLA_012300

14. MNXR16404_i, EC 3.2.1.84
   H2O + MNXM9298 ⇌ D-glucopyranose + MNXM9295  (intracellular)
   Genes: ACLA_001670

15. MNXR16405_i, EC 3.2.1.84
   H2O + MNXM9295 ⇌ D-glucopyranose + MNXM6479  (intracellular)
   Genes: ACLA_001670

16. R05982_c, EC 3.2.1.113
   4 H2O + MNXM6479 ⇌ 4 D-mannopyranose + MNXM9328  (intracellular)
   Genes: ACLA_020870 or ACLA_049290 or ACLA_085610 or ACLA_088570

17. MNXR16403_i, EC 3.2.1.106
   H2O + MNXM9288 ⇌ D-glucopyranose + MNXM9298  (intracellular)
   Genes: cwh41

18. glycosyl transferase family 1 protein, EC 2.4.1.131
   GDP-alpha-D-mannose + MNXM9326 ⇌ GDP(2-) + (alpha-D-Mannosyl)4-beta-D-mannosyl-diacetylchitobiosyldiphosphodolichol  (intracellular)
   Genes: ACLA_027680

19. GDPmannose:glycolipid 1,3-alpha-D-mannosyltransferase, EC 2.4.1.132
   GDP(2-) + alpha-D-Mannosyl-beta-D-mannosyl-diacetylchitobiosyldiphosphodolichol ⇌ beta-D-Mannosyldiacetylchitobiosyldiphosphodolichol + GDP-alpha-D-mannose  (intracellular)
   Genes: ACLA_016180

20. GDPmannose:chitobiosyldiphosphodolichol beta-D-mannosyltransferase, EC 2.4.1.142
   GDP(2-) + beta-D-Mannosyldiacetylchitobiosyldiphosphodolichol ⇌ N,N'-Diacetylchitobiosyldiphosphodolichol + GDP-alpha-D-mannose  (intracellular)
   Genes: ACLA_087290

21. GDP-mannose:glycolipid 1,2-alpha-D-mannosyltransferase, EC 2.4.1.131
   GDP-alpha-D-mannose + MNXM9296 ⇌ GDP(2-) + MNXM9326  (intracellular)
   Genes: ACLA_027680

22. GDP-D-mannose:D-Man-alpha-(1->3)-D-Man-beta-(1->4)-D-GlcNAc-beta-(1->4)-D-GlcNAc-diphosphodolichol alpha-6-mannosyltransferase, EC 2.4.1.257
   GDP(2-) + MNXM9296 ⇌ alpha-D-Mannosyl-beta-D-mannosyl-diacetylchitobiosyldiphosphodolichol + GDP-alpha-D-mannose  (intracellular)
   Genes: ACLA_016180

23. R05976_c, EC 2.4.99.18
   Dolichyl diphosphate + MNXM9288 ⇌ Protein asparagine + MNXM9308  (intracellular)
   Genes: ACLA_057800 or ACLA_011570 or ACLA_030760 or ACLA_048020 or ACLA_068030 or ACLA_068550

Genes: ACLA_088720, alg13, ACLA_053800, ACLA_031500, ACLA_038300, ACLA_035660, ACLA_051860, ACLA_021590, alg3, ACLA_096560, ACLA_020870, ACLA_049290, ACLA_085610, ACLA_088570, ACLA_001670, cwh41, ACLA_027680, ACLA_057800, ACLA_011570, ACLA_030760, ACLA_048020, ACLA_068030, ACLA_068550, ACLA_012300, ACLA_016180, ACLA_087290, ACLA_070210, alg10, ACLA_075700

Subsystem: N-Glycan biosynthesis